A KEGG organism pathway
Organism: Methylacidiphilum infernorum (Prokaryotes > Bacteria > Verrucomicrobiota > Methylacidiphilum)
Genes are placed on KEGG's reference pathway by orthology. The organism may not use every step.

Interactions and regulation (reference wiring, genes placed by orthology)
  Key: -> activation, -| inhibition, => induced expression, =| repressed expression, --- binding, -+- dissociation, ..> indirect effect, -/- lost interaction, ... state change.
  Orthophosphate is linked to Minf_0155 [phoR] (relation type not given)
  Minf_0155 [phoR] -> Minf_0156 [phoB] (phosphorylation)
  Copper is linked to cusS (relation type not given)
  cusS -> ompR (phosphorylation)
  ompR => Minf_0094 [cusB]; Minf_0095 [cusA]
  Potassium cation -> kdpD
  kdpD -> kdpE (phosphorylation)
  kdpE => kdpA; kdpB; kdpC
  glnD -> glnK

Genes
  Minf_0155: Phosphate regulon sensor protein phoR [K07636; EC 2.7.13.3]
  Minf_0156: Phosphate regulon transcriptional regulatory protein phoB [K07657]
  phoD (Minf_0613): Phosphodiesterase/alkaline phosphatase D [K01113; EC 3.1.3.1]
  pstS (Minf_0394): ABC-type phosphate transport system, periplasmic component [K02040]
  ompA (Minf_1490): Outer membrane protein or related peptidoglycan-associated (lipo)protein [K02040]
  degQ (Minf_1356): Serine protease Do (heat-shock protein) [K04771; EC 3.4.21.107]
  degQ (Minf_1705): Serine protease Do [K04771; EC 3.4.21.107]
  cusS (Minf_0601): Signal transduction histidine kinase, contains HAMP domain [K07644; EC 2.7.13.3]
  ompR (Minf_2199): DNA-binding response regulator, OmpR family (REC-wHTH domains) [K07665]
  Minf_0094: Copper/silver efflux system membrane fusion protein [K07798]
  Minf_0095: Putative silver efflux pump [K07787]
  kdpD (Minf_0758): Osmosensitive K+ channel histidine kinase KdpD [K07646; EC 2.7.13.3]
  kdpE (Minf_0759): DNA-binding response regulator KdpE (REC-wHTH domains) [K07667]
  kdpA (Minf_0035): K+-transporting ATPase, chain A [K01546]
  kdpB (Minf_0034): K+ transporting ATPase, chain B [K01547; EC 7.2.2.6]
  kdpC (Minf_0033): K+-transporting ATPase, chain C [K01548]
  ctaA (Minf_1426): Heme A synthase, cytochrome oxidase biogenesis protein CtaA [K02259; EC 1.17.99.9]
  dnaA (Minf_0001): Chromosomal replication initiator protein dnaA, ATPase [K02313]
  desA (Minf_0111): Fatty acid desaturase [K10255; EC 1.14.19.23, 1.14.19.45]
  glnD (Minf_0767): UTP:GlnB (protein PII) uridylyltransferase [K00990; EC 2.7.7.59]
  glnK (Minf_1080): Nitrogen regulatory protein PII [K04751]
  glnK (Minf_1202): Nitrogen regulatory protein PII [K04751]
  glnA (Minf_1203): Glutamine synthetase [K01915; EC 6.3.1.2]
  fhlA (Minf_0464): Transcriptional regulator NifA, contains GAF, AAA-type ATPase, and DNA binding domains [K02584]
  rpoN (Minf_0648): DNA-directed RNA polymerase specialized sigma subunit [K03092]
  hyaA (Minf_1321): Ni,Fe-hydrogenase I small subunit [K06282; EC 1.12.99.6]
  hyaB (Minf_1320): Ni,Fe-hydrogenase I large subunit [K06281; EC 1.12.99.6]
  hyaC (Minf_1319): Ni,Fe-hydrogenase I cytochrome b subunit [K03620]
  ccoN (Minf_1954): Cbb3-type cytochrome oxidase, subunit 1 [K00404; EC 7.1.1.9]
  ccoO (Minf_1953): Cbb3-type cytochrome oxidase, cytochrome c subunit [K00405]
  tolC (Minf_0124): Heavy metal RND efflux outer membrane protein, CzcC family [K12340]
  tolC (Minf_0528): Outer membrane protein [K12340]
  tolC (Minf_1398): Outer membrane protein [K12340]
  tolC (Minf_1517): Outer membrane protein [K12340]
  wza (Minf_0569): Periplasmic protein involved in polysaccharide export, contains SLBB domain of b-grasp fold [K01991]
  wzb (Minf_0208): Protein-tyrosine-phosphatase [K25307; EC 3.1.3.48]

The pathway described above: Two-component system - Methylacidiphilum infernorum
KEGG pathway min02020
Class: Environmental Information Processing > Signal transduction
